MapMan bin: Lipid metabolism > fatty acid metabolism > plastidial fatty acid synthase (ptFAS) system > ketoacyl-ACP synthase (ptKAS) activities
Species: Glycine max
Database: MapMan bin assignment (MapMan store resource 533)
Identifier: 5.1.4.2
Parent bin: Lipid metabolism > fatty acid metabolism > plastidial fatty acid synthase (ptFAS) system
Child terms with annotated genes: Lipid metabolism > fatty acid metabolism > plastidial fatty acid synthase (ptFAS) system > ketoacyl-ACP synthase (ptKAS) activities > ketoacyl-ACP synthase I (5); Lipid metabolism > fatty acid metabolism > plastidial fatty acid synthase (ptFAS) system > ketoacyl-ACP synthase (ptKAS) activities > ketoacyl-ACP synthase II (3); Lipid metabolism > fatty acid metabolism > plastidial fatty acid synthase (ptFAS) system > ketoacyl-ACP synthase (ptKAS) activities > ketoacyl-ACP synthase III (3)

Lipid metabolism > fatty acid metabolism > plastidial fatty acid synthase (ptFAS) system > ketoacyl-ACP synthase (ptKAS) activities > ketoacyl-ACP synthase I (5):
KASI, LOC100798044, LOC100808453, LOC100818559, LOC548028

Lipid metabolism > fatty acid metabolism > plastidial fatty acid synthase (ptFAS) system > ketoacyl-ACP synthase (ptKAS) activities > ketoacyl-ACP synthase II (3):
- KASII-A (beta-ketoacyl-ACP synthetase 2)
- KASII-B (plastid 3-keto-acyl-ACP synthase II-B)
- LOC100794872 (3-oxoacyl-[acyl-carrier-protein] synthase II, chloroplastic)

Lipid metabolism > fatty acid metabolism > plastidial fatty acid synthase (ptFAS) system > ketoacyl-ACP synthase (ptKAS) activities > ketoacyl-ACP synthase III (3):
LOC100807972, LOC100813007, LOC548033
